A KEGG organism pathway
Organism: Photobacterium profundum (Prokaryotes > Bacteria > other Gammaproteobacteria > Photobacterium)
Derived from the reference map by orthology, which does not show that the pathway is active here.

## Reactions
* 1D-myo-Inositol 3-phosphate => myo-Inositol. 1D-myo-Inositol 3-phosphate + H2O <=> myo-Inositol + Orthophosphate (R01187, EC 3.1.3.25). Catalysed by myo-inositol-1(or 4)-monophosphatase: SUHB (PBPRA0747).
* Inositol 1-phosphate => myo-Inositol. Inositol 1-phosphate + H2O <=> myo-Inositol + Orthophosphate (R01185, EC 3.1.3.25). Catalysed by myo-inositol-1(or 4)-monophosphatase: SUHB.
* myo-Inositol <=> 2,4,6/3,5-Pentahydroxycyclohexanone. myo-Inositol + NAD+ <=> 2,4,6/3,5-Pentahydroxycyclohexanone + NADH + H+ (R01183, EC 1.1.1.18). Catalysed by myo-inositol 2-dehydrogenase / D-chiro-inositol 1-dehydrogenase: AGR_L_16 (PBPRB0470).
* 2,4,6/3,5-Pentahydroxycyclohexanone <=> 3D-3,5/4-Trihydroxycyclohexane-1,2-dione. 2,4,6/3,5-Pentahydroxycyclohexanone <=> 3D-3,5/4-Trihydroxycyclohexane-1,2-dione + H2O (R02782, EC 4.2.1.44). Catalysed by inosose dehydratase: CTC00512 (PBPRB0461), BRA0715 (PBPRB0477).
* 3D-3,5/4-Trihydroxycyclohexane-1,2-dione => 5-Deoxy-D-glucuronate. 3D-3,5/4-Trihydroxycyclohexane-1,2-dione + H2O <=> 5-Deoxy-D-glucuronate (R08603, EC 3.7.1.22). Catalysed by 3D-(3,5/4)-trihydroxycyclohexane-1,2-dione acylhydrolase (decyclizing): RS02747 (PBPRB0462), AGR_L_71 (PBPRB0476).
* 5-Deoxy-D-glucuronate <=> 2-Deoxy-5-keto-D-gluconic acid (R08503, EC 5.3.1.30). Catalysed by 5-deoxy-glucuronate isomerase: PBPRB0465, ATU4509 (PBPRB0469).
* 2-Deoxy-5-keto-D-gluconic acid => 2-Deoxy-5-keto-D-gluconic acid 6-phosphate. 2-Deoxy-5-keto-D-gluconic acid + ATP <=> 2-Deoxy-5-keto-D-gluconic acid 6-phosphate + ADP (R05661, EC 2.7.1.92). Catalysed by 5-dehydro-2-deoxygluconokinase: SC8F11.0 (PBPRB0464), R00354 (PBPRB0475).
* 3-Oxopropanoate => Acetyl-CoA. 3-Oxopropanoate + CoA + NAD+ <=> Acetyl-CoA + CO2 + NADH + H+ (R00705, EC 1.2.1.18, 1.2.1.27). Catalysed by malonate-semialdehyde dehydrogenase (acetylating) / methylmalonate-semialdehyde dehydrogenase: PP0597 (PBPRB0478), CV2085 (PBPRB1111).
* 3-Oxopropanoate => Acetyl-CoA. 3-Oxopropanoate + CoA + NADP+ <=> Acetyl-CoA + CO2 + NADPH + H+ (R00706, EC 1.2.1.18). Catalysed by malonate-semialdehyde dehydrogenase (acetylating) / methylmalonate-semialdehyde dehydrogenase: PP0597, CV2085.
* Glycerone phosphate => D-Glyceraldehyde 3-phosphate. D-Glyceraldehyde 3-phosphate <=> Glycerone phosphate (R01015, EC 5.3.1.1). Catalysed by triosephosphate isomerase (TIM): PBPRA0235.
* myo-Inositol 4-phosphate => myo-Inositol. myo-Inositol 4-phosphate + H2O <=> myo-Inositol + Orthophosphate (R01186, EC 3.1.3.25). Catalysed by myo-inositol-1(or 4)-monophosphatase: SUHB.
* 1D-chiro-Inositol <=> 1-Keto-D-chiro-inositol. 1D-chiro-Inositol + NAD+ <=> 1-Keto-D-chiro-inositol + NADH + H+ (R09951, EC 1.1.1.369). Catalysed by myo-inositol 2-dehydrogenase / D-chiro-inositol 1-dehydrogenase: AGR_L_16.

The pathway described above: Inositol phosphate metabolism - Photobacterium profundum
KEGG pathway ppr00562
Class: Metabolism > Carbohydrate metabolism
